One subsystem of EMBL GEMs Legionella spiritensis Mt St Helens 9, a genome-scale metabolic model of Legionella spiritensis Mt St Helens 9: 6 reactions and 8 genes.
The model file names no subsystems; reactions are grouped by the subsystem or pathway that their identifiers have in BiGG, VMH, KEGG or MetaCyc, so a group may be only a fragment of its pathway.

1. Glutaminase, EC 6.3.5.5
   L-Glutamine + H2O -> L-Glutamate + Ammonium  (periplasm)
   Genes: WP_058484026.1

2. Glutamine synthetase, EC 6.3.1.2
   ATP + L-Glutamate + Ammonium -> ADP + L-Glutamine + H+ + Phosphate  (cytosol)
   Genes: WP_058483527.1

3. Glutaminase, EC 6.3.5.5
   L-Glutamine + H2O -> L-Glutamate + Ammonium  (cytosol)
   Genes: WP_058482180.1 or WP_058484142.1

4. Glutamate Decarboxylase, EC 4.1.1.15
   L-Glutamate + H+ -> 4-Aminobutanoate + CO2  (cytosol)
   Genes: WP_058484575.1 or WP_058484674.1

5. Glutamate dehydrogenase  NAD, EC 1.4.1.4
   L-Glutamate + H2O + NAD+ -> 2-Oxoglutarate + H+ + NADH + Ammonium  (cytosol)
   Genes: WP_058483386.1

6. Glutamate dehydrogenase (NADP), EC 1.4.1.4
   L-Glutamate + H2O + NADP+ <-> 2-Oxoglutarate + H+ + NADPH + Ammonium  (cytosol)
   Genes: WP_058483964.1

Genes: WP_058483527.1, WP_058484575.1, WP_058484674.1, WP_058483386.1, WP_058483964.1, WP_058482180.1, WP_058484142.1, WP_058484026.1

Subsystem: Glutamate metabolism